Organism: Brucella grignonensis. Proteins placed by automatic annotation (unreviewed entries).

Other members. Genes: lspA (CEV33_3124, A0A256F191), lspA (CEV33_2071, A0A256F6X0), lspA (CEV33_4597, A0A256GD98)

Pathway: lipoprotein biosynthesis (signal peptide cleavage) (protein modification) in Brucella grignonensis.
